Pathway: Proteasome - Papaver somniferum (opium poppy)
KEGG pathway psom03050
Organism: Papaver somniferum (opium poppy) (Eukaryotes > Plants > Eudicots > Poppy family)
The steps and any description are KEGG's general ones. This genome's genes are matched to them by orthology.
Class: Genetic Information Processing > Folding, sorting and degradation

The proteasome is a protein-destroying apparatus involved in many essential cellular functions, such as regulation of cell cycle, cell differentiation, signal transduction pathways, antigen processing for appropriate immune responses, stress signaling, inflammatory responses, and apoptosis. It is capable of degrading a variety of cellular proteins in a rapid and timely fashion and most substrate proteins are modified by ubiquitin before their degradation by the proteasome. The proteasome is a large protein complex consisting of a proteolytic core called the 20S particle and ancillary factors that regulate its activity in various ways. The most common form is the 26S proteasome containing one 20S core particle and two 19S regulatory particles that enable the proteasome to degrade ubiquitinated proteins by an ATP-dependent mechanism. Another form is the immunoproteasome containing two 11S regulatory particles, PA28 alpha and PA28 beta, which are induced by interferon gamma under the conditions of intensified immune response. Other regulatory particles include PA28 gamma and PA200. Although PA28 gamma also belongs to a family of activators of the 20S proteasome, it is localized within the nucleus and forms a homoheptamer. PA28 gamma has been implicated in the regulation of cell cycle progression and apoptosis. PA200 has been identified as a large nuclear protein that stimulates proteasomal hydrolysis of peptides.

## Genes
* 113275131: proteasome subunit beta type-1-like [K02732; EC 3.4.25.1]
* 113275264: proteasome subunit alpha type-2-like [K02726; EC 3.4.25.1]
* 113275901: 26S proteasome regulatory subunit N6 [K03036]
* 113276423: protein DSS1 HOMOLOG ON CHROMOSOME V-like [K10881]
* 113281252: proteasome subunit beta type-1 [K02732; EC 3.4.25.1]
* 113281708: 26S proteasome regulatory subunit N6 [K03036]
* 113282393: protein DSS1 HOMOLOG ON CHROMOSOME V-like [K10881]
* 113282603: proteasome subunit alpha type-2 [K02726; EC 3.4.25.1]
* 113283367: proteasome subunit alpha type-4 [K02728; EC 3.4.25.1]
* 113283413: proteasome subunit beta type-3 [K02735; EC 3.4.25.1]
* 113283949: 26S proteasome regulatory subunit N9 [K03039]
* 113284435: 26S proteasome regulatory subunit N12 [K03031]
* 113286900: 26S proteasome regulatory subunit T2 [K03062]
* 113288921: 26S proteasome regulatory subunit N10 [K03029]
* 113288936: proteasome subunit alpha type-7-like [K02731; EC 3.4.25.1]
* 113288990: 26S proteasome regulatory subunit N3 [K03033]
* 113290332: proteasome subunit beta type-5-like [K02737; EC 3.4.25.1]
* 113290722: 26S proteasome regulatory subunit N10 [K03029]
* 113290866: proteasome subunit alpha type-7 [K02731; EC 3.4.25.1]
* 113291270: 26S proteasome regulatory subunit N3 [K03033]
* 113292837: protein DSS1 HOMOLOG ON CHROMOSOME V-like [K10881]
* 113297727: 26S proteasome regulatory subunit T2 [K03062]
* 113298055: proteasome maturation protein [K11599]
* 113298096: proteasome subunit beta type-5-like [K02737; EC 3.4.25.1]
* 113298218: 26S proteasome regulatory subunit N7 [K03037]
* 113299154: 26S proteasome regulatory subunit N4 [K06693]
* 113299497: proteasome subunit beta type-7-B-like [K02739; EC 3.4.25.1]
* 113299579: proteasome subunit alpha type-2-A-like [K02726; EC 3.4.25.1]
* 113299790: 26S proteasome non-ATPase regulatory subunit 14 homolog [K03030]
* 113299792: 26S proteasome non-ATPase regulatory subunit 14 homolog [K03030]
* 113299896: 26S proteasome regulatory subunit N6 [K03036]
* 113300011: 26S proteasome regulatory subunit N13 [K06691]
* 113300232: proteasome subunit alpha type-1-A-like [K02725; EC 3.4.25.1]
* 113300316: 26S proteasome regulatory subunit N6 [K03036]
* 113301460: 26S proteasome regulatory subunit T2 [K03062]
* 113301707: 26S proteasome regulatory subunit N4 [K06693]
* 113302678: 26S proteasome regulatory subunit N7 [K03037]
* 113302837: proteasome subunit beta type-5-like [K02737; EC 3.4.25.1]
* 113303028: proteasome maturation protein [K11599]
* 113303394: proteasome subunit alpha type-2-A-like [K02726; EC 3.4.25.1]
* 113303691: 26S proteasome non-ATPase regulatory subunit 14 homolog [K03030]
* 113304563: 26S proteasome non-ATPase regulatory subunit 14 homolog [K03030]
* 113306475: 26S proteasome regulatory subunit T4 [K03064]
* 113306511: 26S proteasome regulatory subunit T4 [K03064]
* 113306652: proteasome subunit beta type-1-like [K02732; EC 3.4.25.1]
* 113306808: 26S proteasome regulatory subunit N8 [K03038]
* 113307781: proteasome subunit beta type-4-like [K02736; EC 3.4.25.1]
* 113307785: proteasome inhibitor subunit 1 (PI31) [K06700]
* 113308114: 26S proteasome regulatory subunit N2 [K03032]
* 113308749: proteasome subunit alpha type-5 [K02729; EC 3.4.25.1]
* 113309256: 26S proteasome regulatory subunit N1 [K03028]
* 113310453: 26S proteasome regulatory subunit T3 [K03063]
* 113313159: proteasome subunit alpha type-3-like [K02727; EC 3.4.25.1]
* 113313412: 26S proteasome regulatory subunit N5 [K03035]
* 113313451: 26S proteasome regulatory subunit T1 [K03061]
* 113313608: 26S proteasome regulatory subunit T5 [K03065]
* 113315205: 26S proteasome regulatory subunit N9 [K03039]
* 113316336: 26S proteasome regulatory subunit T3 [K03063]
* 113318343: 26S proteasome regulatory subunit T4 [K03064]
* 113318458: 26S proteasome regulatory subunit T5 [K03065]
* 113318713: proteasome subunit beta type-7-B-like [K02739; EC 3.4.25.1]
* 113319039: protein DSS1 HOMOLOG ON CHROMOSOME V-like [K10881]
* 113320160: proteasome subunit beta type-4-like [K02736; EC 3.4.25.1]
* 113321326: 26S proteasome regulatory subunit N1 [K03028]
* 113321726: proteasome subunit alpha type-3-like [K02727; EC 3.4.25.1]
* 113322021: 26S proteasome regulatory subunit T3 [K03063]
* 113322048: 26S proteasome regulatory subunit N8 [K03038]
* 113323358: proteasome subunit alpha type-3-like [K02727; EC 3.4.25.1]
* 113323484: 26S proteasome regulatory subunit T1 [K03061]
* 113323678: proteasome subunit alpha type-5-like [K02729; EC 3.4.25.1]
* 113325388: proteasome inhibitor subunit 1 (PI31) [K06700]
* 113326542: proteasome subunit alpha type-5-like [K02729; EC 3.4.25.1]
* 113326944: 26S proteasome regulatory subunit T1 [K03061]
* 113326954: proteasome subunit alpha type-6 [K02730; EC 3.4.25.1]
* 113328110: proteasome subunit alpha type-1-A-like [K02725; EC 3.4.25.1]
* 113329194: 26S proteasome regulatory subunit N1 [K03028]
* 113330611: 26S proteasome regulatory subunit N5 [K03035]
* 113330732: 26S proteasome regulatory subunit N10 [K03029]
* 113333173: proteasome subunit beta type-2-A-like [K02734; EC 3.4.25.1]
* 113334192: 26S proteasome regulatory subunit N1 [K03028]
* 113335028: 26S proteasome regulatory subunit N2 [K03032]
* 113337183: proteasome inhibitor subunit 1 (PI31) [K06700]
* 113337472: 26S proteasome regulatory subunit N6 [K03036]
* 113338213: proteasome subunit alpha type-3 [K02727; EC 3.4.25.1]
* 113338258: 26S proteasome regulatory subunit T2 [K03062]
* 113339845: 26S proteasome regulatory subunit T5 [K03065]
* 113339885: proteasome subunit alpha type-5-like [K02729; EC 3.4.25.1]
* 113340225: proteasome subunit alpha type-6-like [K02730; EC 3.4.25.1]
* 113340366: 26S proteasome regulatory subunit T1 [K03061]
* 113340752: 26S proteasome regulatory subunit T6 [K03066]
* 113341302: proteasome subunit beta type-4-like [K02736; EC 3.4.25.1]
* 113341532: proteasome subunit beta type-4-like [K02736; EC 3.4.25.1]
* 113342097: proteasome subunit beta type-7-B-like [K02739; EC 3.4.25.1]
* 113343129: proteasome subunit alpha type-1-B-like [K02725; EC 3.4.25.1]
* 113344874: uncharacterized protein LOC113344874 [K02737; EC 3.4.25.1]
* 113344975: uncharacterized protein LOC113344975 [K02737; EC 3.4.25.1]
* 113346110: 26S proteasome regulatory subunit N7 [K03037]
* 113347150: proteasome subunit beta type-2-A-like [K02734; EC 3.4.25.1]
* 113347437: proteasome subunit alpha type-7-like [K02731; EC 3.4.25.1]
* 113348318: 26S proteasome regulatory subunit T6 [K03066]
* 113348423: 26S proteasome regulatory subunit N1 [K03028]
* 113348522: 26S proteasome regulatory subunit T4 [K03064]
* 113348941: 26S proteasome regulatory subunit N1 [K03028]
* 113348948: proteasome activator subunit 4 [K06699]
* 113349041: 26S proteasome regulatory subunit T6 [K03066]
* 113349713: proteasome subunit beta type-6 [K02738; EC 3.4.25.1]
* 113349831: proteasome subunit alpha type-1-B-like [K02725; EC 3.4.25.1]
* 113350270: 26S proteasome regulatory subunit T5 [K03065]
* 113355580: 26S proteasome regulatory subunit N12 [K03031]
* 113355662: 26S proteasome regulatory subunit T6 [K03066]
* 113355980: 26S proteasome regulatory subunit T4 [K03064]
* 113355995: 26S proteasome regulatory subunit T4 [K03064]
* 113356160: 26S proteasome regulatory subunit N8 [K03038]
* 113356557: proteasome subunit alpha type-4 [K02728; EC 3.4.25.1]
* 113356605: proteasome subunit beta type-3-like [K02735; EC 3.4.25.1]
* 113357173: 26S proteasome regulatory subunit N10 [K03029]
* 113357204: 26S proteasome regulatory subunit N5 [K03035]
* 113357243: proteasome subunit alpha type-7-like [K02731; EC 3.4.25.1]
* 113357418: 26S proteasome regulatory subunit N7 [K03037]
* 113357597: proteasome subunit beta type-6 [K02738; EC 3.4.25.1]
* 113357720: proteasome subunit alpha type-1-A-like [K02725; EC 3.4.25.1]
* 113358538: 26S proteasome regulatory subunit N2 [K03032]
* 113358762: 26S proteasome regulatory subunit N13 [K06691]
* 113360862: 26S proteasome regulatory subunit T5 [K03065]
* 113362082: uncharacterized protein LOC113362082 [K02737; EC 3.4.25.1]

## Related pathways
* Ubiquitin mediated proteolysis
